Organism: Nonlabens tegetincola. Proteins placed by automatic annotation (unreviewed entries).

Sub-pathway: protoheme from protoporphyrin-IX
Step 1 of 1: protoporphyrin ferrochelatase (EC 4.98.1.1); coproporphyrin ferrochelatase (EC 4.99.1.9). Genes: hemH (JCM19294_2480, A0A090Q1U3)
  heme b + 2 H(+) = protoporphyrin IX + Fe(2+) [RHEA:22584]
  Fe-coproporphyrin III + 2 H(+) = coproporphyrin III + Fe(2+) [RHEA:49572]

Pathway: protoheme biosynthesis (porphyrin-containing compound metabolism) in Nonlabens tegetincola.
